A KEGG organism pathway
Organism: Kocuria varians (Prokaryotes > Bacteria > Actinomycetota > Kocuria)
Derived from the reference map by orthology, which does not show that the pathway is active here.

[Reaction sequence 1]
1. Acetyl-CoA + Oxaloacetate <=> Citrate. Citrate + CoA <=> Acetyl-CoA + H2O + Oxaloacetate (R00351, EC 2.3.3.1, 2.3.3.5). Catalysed by citrate synthase: gltA2 (CIB50_0002332); 2-methylcitrate synthase: gltA_2 (CIB50_0001569).
2. Citrate <=> Isocitrate. Citrate <=> cis-Aconitate + H2O (R01325, EC 4.2.1.3). Catalysed by aconitate hydratase: acnA (CIB50_0001711). Then: Isocitrate <=> cis-Aconitate + H2O (R01900, EC 4.2.1.3). Catalysed by aconitate hydratase: acnA. Alternatively: Citrate <=> Isocitrate (R01324, EC 4.2.1.3). Catalysed by aconitate hydratase: acnA.
3. Isocitrate => 2-Oxoglutarate. Isocitrate + NADP+ <=> Oxalosuccinate + NADPH + H+ (R01899, EC 1.1.1.42). Catalysed by isocitrate dehydrogenase: icd (CIB50_0002356). Then: Oxalosuccinate <=> 2-Oxoglutarate + CO2 (R00268, EC 1.1.1.42). Catalysed by isocitrate dehydrogenase: icd. Alternatively: Isocitrate + NADP+ <=> 2-Oxoglutarate + CO2 + NADPH + H+ (R00267, EC 1.1.1.42). Catalysed by isocitrate dehydrogenase: icd.
4. 2-Oxoglutarate + Enzyme N6-(lipoyl)lysine => [Dihydrolipoyllysine-residue succinyltransferase] S-succinyldihydrolipoyllysine. 2-Oxoglutarate + Thiamin diphosphate <=> 3-Carboxy-1-hydroxypropyl-ThPP + CO2 (R00621, EC 1.2.4.2). Catalysed by multifunctional 2-oxoglutarate metabolism enzyme: kgd (CIB50_0002230). Then: 3-Carboxy-1-hydroxypropyl-ThPP + Enzyme N6-(lipoyl)lysine <=> [Dihydrolipoyllysine-residue succinyltransferase] S-succinyldihydrolipoyllysine + Thiamin diphosphate (R03316, EC 1.2.4.2). Catalysed by multifunctional 2-oxoglutarate metabolism enzyme: kgd. Alternatively: 2-Oxoglutarate + Enzyme N6-(lipoyl)lysine <=> [Dihydrolipoyllysine-residue succinyltransferase] S-succinyldihydrolipoyllysine + CO2 (R01700, EC 1.2.4.2). Catalysed by multifunctional 2-oxoglutarate metabolism enzyme: kgd.
5. [Dihydrolipoyllysine-residue succinyltransferase] S-succinyldihydrolipoyllysine <=> Succinyl-CoA + Enzyme N6-(dihydrolipoyl)lysine. Succinyl-CoA + Enzyme N6-(dihydrolipoyl)lysine <=> CoA + [Dihydrolipoyllysine-residue succinyltransferase] S-succinyldihydrolipoyllysine (R02570, EC 2.3.1.61). Catalysed by multifunctional 2-oxoglutarate metabolism enzyme: kgd.
6. Enzyme N6-(dihydrolipoyl)lysine <=> Enzyme N6-(lipoyl)lysine. Enzyme N6-(dihydrolipoyl)lysine + NAD+ <=> Enzyme N6-(lipoyl)lysine + NADH + H+ (R07618, EC 1.8.1.4). Catalysed by dihydrolipoyl dehydrogenase: pdhD (CIB50_0001685).
7. Succinyl-CoA <=> Succinate. ATP + Succinate + CoA <=> ADP + Orthophosphate + Succinyl-CoA (R00405, EC 6.2.1.5). Catalysed by succinyl-CoA synthetase alpha subunit: sucD (CIB50_0001279); succinyl-CoA synthetase beta subunit: sucC (CIB50_0001278).
8. Succinate <=> Fumarate. Quinone + Succinate <=> Hydroquinone + Fumarate (R02164, EC 1.3.5.1). Catalysed by succinate dehydrogenase flavoprotein subunit: sdhA (CIB50_0001304), frdA (CIB50_0002410); succinate dehydrogenase iron-sulfur subunit: sdhB (CIB50_0001303), frdB_2 (CIB50_0002411), frdB_1 (CIB50_0000442); succinate dehydrogenase cytochrome b subunit: sdhC_1 (CIB50_0001306), sdhC_2 (CIB50_0002409), CIB50_0000441; succinate dehydrogenase membrane anchor subunit: CIB50_0001305.
9. Fumarate <=> (S)-Malate. (S)-Malate <=> Fumarate + H2O (R01082, EC 4.2.1.2). Catalysed by fumarate hydratase, class II: fumC (CIB50_0001345).
10. (S)-Malate => Oxaloacetate. (S)-Malate + NAD+ <=> Oxaloacetate + NADH + H+ (R00342, EC 1.1.1.37). Catalysed by malate dehydrogenase: mdh (CIB50_0002358). Alternatively: (S)-Malate + Quinone <=> Oxaloacetate + Hydroquinone (R00361, EC 1.1.5.4). Catalysed by malate dehydrogenase (quinone): mqo1 (CIB50_0002162).

[Reaction sequence 2]
1. Pyruvate + Thiamin diphosphate => 2-(alpha-Hydroxyethyl)thiamine diphosphate. Pyruvate + Thiamin diphosphate <=> 2-(alpha-Hydroxyethyl)thiamine diphosphate + CO2 (R00014, EC 1.2.4.1). Catalysed by pyruvate dehydrogenase E1 component: aceE (CIB50_0002093).
2. 2-(alpha-Hydroxyethyl)thiamine diphosphate + Enzyme N6-(lipoyl)lysine <=> [Dihydrolipoyllysine-residue acetyltransferase] S-acetyldihydrolipoyllysine + Thiamin diphosphate (R03270, EC 1.2.4.1). Catalysed by pyruvate dehydrogenase E1 component: aceE.
3. [Dihydrolipoyllysine-residue acetyltransferase] S-acetyldihydrolipoyllysine <=> Acetyl-CoA + Enzyme N6-(dihydrolipoyl)lysine. Acetyl-CoA + Enzyme N6-(dihydrolipoyl)lysine <=> CoA + [Dihydrolipoyllysine-residue acetyltransferase] S-acetyldihydrolipoyllysine (R02569, EC 2.3.1.12). Catalysed by pyruvate dehydrogenase E2 component (dihydrolipoyllysine-residue acetyltransferase): aceF (CIB50_0001684).
- Alternative to steps 1-3: Pyruvate => Acetyl-CoA. Pyruvate + CoA + NAD+ <=> Acetyl-CoA + CO2 + NADH + H+ (R00209, EC 1.2.1.104). Catalysed by pyruvate dehydrogenase E1 component: aceE; dihydrolipoyl dehydrogenase: pdhD; pyruvate dehydrogenase E2 component (dihydrolipoyllysine-residue acetyltransferase): aceF.
4. Enzyme N6-(dihydrolipoyl)lysine <=> Enzyme N6-(lipoyl)lysine. Reaction R07618 (pdhD), as in step 6 of reaction sequence 1.

[Further reactions]
- Oxaloacetate => Phosphoenolpyruvate. GTP + Oxaloacetate <=> GDP + Phosphoenolpyruvate + CO2 (R00431, EC 4.1.1.32). Catalysed by phosphoenolpyruvate carboxykinase (GTP): pckG (CIB50_0000371).
- Oxaloacetate => Phosphoenolpyruvate. ITP + Oxaloacetate <=> IDP + Phosphoenolpyruvate + CO2 (R00726, EC 4.1.1.32). Catalysed by phosphoenolpyruvate carboxykinase (GTP): pckG.
- Pyruvate => Oxaloacetate. ATP + Pyruvate + HCO3- <=> ADP + Orthophosphate + Oxaloacetate (R00344, EC 6.4.1.1). Catalysed by pyruvate carboxylase: accC_2 (CIB50_0001617).

[Compounds on the reference map, across all species]
Pyruvate; Acetyl-CoA; 2-Oxoglutarate; Oxaloacetate; Succinate; Thiamin diphosphate; Phosphoenolpyruvate; Succinyl-CoA; Fumarate; (S)-Malate; Citrate; Isocitrate; cis-Aconitate; 2-(alpha-Hydroxyethyl)thiamine diphosphate; Oxalosuccinate; 3-Carboxy-1-hydroxypropyl-ThPP; Enzyme N6-(lipoyl)lysine; Enzyme N6-(dihydrolipoyl)lysine; [Dihydrolipoyllysine-residue succinyltransferase] S-succinyldihydrolipoyllysine; [Dihydrolipoyllysine-residue acetyltransferase] S-acetyldihydrolipoyllysine

Name of this pathway: Citrate cycle (TCA cycle) - Kocuria varians
KEGG pathway kvr00020
Class: Metabolism > Carbohydrate metabolism

The citrate cycle (TCA cycle, Krebs cycle) is an important aerobic pathway for the final steps of the oxidation of carbohydrates and fatty acids. The cycle starts with acetyl-CoA, the activated form of acetate, derived from glycolysis and pyruvate oxidation for carbohydrates and from beta oxidation of fatty acids. The two-carbon acetyl group in acetyl-CoA is transferred to the four-carbon compound of oxaloacetate to form the six-carbon compound of citrate. In a series of reactions two carbons in citrate are oxidized to CO2 and the reaction pathway supplies NADH for use in the oxidative phosphorylation and other metabolic processes. The pathway also supplies important precursor metabolites including 2-oxoglutarate. At the end of the cycle the remaining four-carbon part is transformed back to oxaloacetate. According to the genome sequence data, many organisms seem to lack genes for the full cycle, but contain genes for specific segments.

[Modules complete in this genome]
- Citrate cycle, first carbon oxidation, oxaloacetate => 2-oxoglutarate (M00010)
- Citrate cycle, second carbon oxidation, 2-oxoglutarate => oxaloacetate (M00011)
- Gluconeogenesis, oxaloacetate => fructose-6P (M00003)
- Citrate cycle (TCA cycle, Krebs cycle) (M00009)
- Pyruvate oxidation, pyruvate => acetyl-CoA (M00307)
- Methylcitrate cycle (M00982)

[Related pathways]
- Glycolysis / Gluconeogenesis; Fatty acid biosynthesis; Fatty acid degradation; Oxidative phosphorylation; Arginine biosynthesis; Alanine, aspartate and glutamate metabolism; Valine, leucine and isoleucine degradation; Tyrosine metabolism; D-Amino acid metabolism; Glyoxylate and dicarboxylate metabolism
